# N-Glycan biosynthesis - Phoxinus phoxinus (Eurasian minnow)
KEGG pathway pphx00510
Organism: Phoxinus phoxinus (Eurasian minnow)
The steps and any description are KEGG's general ones. This genome's genes are matched to them by orthology.
Only part of this genome's gene assignments is listed here.
Class: Metabolism > Glycan biosynthesis and metabolism

[Reactions]
  (GlcNAc)2 (Man)1 (PP-Dol)1 => (GlcNAc)2 (Man)2 (PP-Dol)1. GDP-D-mannose + G00003 <=> GDP + G00004 (R05973, EC 2.4.1.132). Catalysed by alpha-1,3/alpha-1,6-mannosyltransferase: alg2 (307006167).
  (GlcNAc)2 (Man)2 (PP-Dol)1 => (GlcNAc)2 (Man)3 (PP-Dol)1. GDP-D-mannose + G00004 <=> GDP + G00005 (R06238, EC 2.4.1.257). Catalysed by alpha-1,3/alpha-1,6-mannosyltransferase: alg2.
  (Glc)3 (GlcNAc)2 (Man)9 (PP-Dol)1 + Protein asparagine => Dolichyl diphosphate + (Glc)3 (GlcNAc)2 (Man)9 (Asn)1. Protein asparagine + G00008 <=> Dolichyl diphosphate + G00009 (R05976, EC 2.4.99.18). Catalysed by dolichyl-diphosphooligosaccharide---protein glycosyltransferase: stt3a (306991651), stt3b (307005285); dolichyl-diphosphooligosaccharide---protein glycosyltransferase subunit 1 (ribophorin I): rpn1 (306990120); dolichyl-diphosphooligosaccharide---protein glycosyltransferase subunit 2 (ribophorin II): rpn2 (306990222); dolichyl-diphosphooligosaccharide---protein glycosyltransferase subunit DDOST/WBP1: ddost (306986240); dolichyl-diphosphooligosaccharide---protein glycosyltransferase subunit MAGT1/TUSC3: tusc3 (307000868), magt1 (307007847); transmembrane protein 258: tmem258 (306993187).
  Dolichyl diphosphate => Dolichyl phosphate. Dolichyl diphosphate + H2O <=> Dolichyl phosphate + Orthophosphate (R01004, EC 3.6.1.43). Catalysed by dolichyldiphosphatase: dolpp1 (306984145).
